superpathway of rosmarinic acid biosynthesis

Organism: Corchorus capsularis
Source: CcapsularisCyc enzyme list, placed on PMN pathways by enzyme name (computationally predicted pathway/genome database)

Identifier: PWY-5071
Pathway class: Cinnamate Biosynthesis
Sub-pathways: rosmarinic acid biosynthesis II; rosmarinic acid biosynthesis I
Linked pathways: L-tyrosine -> L-tyrosine biosynthesis II
Expected taxonomic range: Tracheophyta
Expected taxonomic range: Tracheophyta
References: PMID 12482446, 12721853, 11943155, 5484678, 15284489, 16133208, 7948897

Summary (from the reference record of this pathway):
General background: This superpathway illustrates the metabolic steps of the rosmarinic acid biosynthesis. Rosmarinic acid (RA) is an ester of caffeic acid and 3,4-dihydrophenyllactic acid and is widely spread in species of the Lamiaceae and Boraginaceae [PMID 12482446] but also occurs in lower plants such as ferns and hornworts [PMID 12721853]. Beside rosmarinic acid its 3'-O-β-glucoside (rosmarinic acid 3'-O-β-glucoside) has been identified in the hornwort Anthoceros agrestis [PMID 16133208] accumulating up to 1% of the cell dry weight. Other rosmarinic acid derivatives of biological importance are lithospermic acid, a conjugate of rosmarinic acid and caffeic acid, and lithospermic acid B a dimer of rosmarinic acid [PMID 12482446]. The biosynthesis of rosmarinic acid has been extensively studied for two reasons. Rosmarinic acid has been shown to be a useful compound with regard to medicine virtue and as food additive. In addition, RA is considered as a preformed, constitutively accumulated compound involved in the defense against microbes. The other reason was the challenge to unravel the interesting biosynthesis consisting of two parallel biosynthetic pathways that have to be regulated in a coordinated manner [PMID 11943155]. About the pathway: RA biosynthesis has been first investigated in Mentha arvense and Mentha piperita [PMID 5484678] confirming the involvement of two parallel pathways for the making of rosmarinic acid. The metabolic origin for the formation of the two crucial compounds coumaroyl-CoA and 4-hydroxyphenyllactate was identified as L-phenylalanine and L-tyrosine, respectively. The most experimental support for the RA biosynthesis has been obtained from species of the Lamiaceae family (Coleus blumei, Anchusa officinalis) elucidating the detailed enzymatic steps resulting in the formation of RA (rosmarinic acid biosynthesis I) [PMID 12482446]. Coumaroyl-CoA is one of the essential components being used for the assembly of rosmarinic acid. It is derived from L-phenylalanine in three well characterized enzymatic steps in plants catalyzed by L-phenylalanine-ammonia-lyase (PAL), cinnamic acid 4-hydroxylase (C4H) and 4-coumaric acid-CoA ligase (4CL) (compare phenylpropanoid biosynthesis, initial reactions). The other metabolic branch contributing to the biosynthesis of RA originates from L-tyrosine resulting in the formation of 4-hydroxyphenyllactate (4HPL). The two moieties of the parallel pathways are connected by rosmarinic acid synthase (RAS) catalyzing a transesterification reaction. The RAS accepted caffeoyl-CoA and 3,4-dihydroxyphenyllactic acid (DHPL) resulting in the formation of rosmarinic acid. It should be noted that only the R(+)-stereoisomer of 3,4-dihydroxyphenyllactic acid is accepted by the RAS. On the other side 4-coumaroyl-CoA and either DHPL or its monohydroxylated isomer, 4-hydroxyphenyllactic acid (pHPL) was converted to their corresponding coumaroyl-hydroxyphenyllactates. The enzymatic capability of RAS and the precedent enzyme hydroxypuruvate reductase [PMID 15284489] to accept different substrates (mono- or dihydroxylated forms of phenyllactates/phenylacetates) prompted the proposition for a potential second biosynthetic route for RA (rosmarinic acid biosynthesis II). The enzyme catalyzing the entry step into this potential pathway is tyrosine hydroxylase (EC 1.14.16.2) and has been purified from Portulaca grandiflora. The formation of L-3,4-dihydroxyphenylalanine (DOPA) can also be accomplished by the action of polyphenol oxidases (EC 1.10.3.1) (e.g. [PMID 7948897]). It is not known precisely at what stage or order in the rosmarinic acid biosynthesis the two hydroxygroups in the 3- and 3'-position of the phenolic rings of 4-coumaroyl-4'-hydroxyphenyllactate are introduced. These two last steps are catalyzed by two separate cytochrome P450 dependent monooxygenases introducing hydroxyl groups to the 3- and 3'-position of 4-coumaroyl-4'-hydroxyphenyllactate [PMID 11943155]. Whereas the 3-hydroxylation of this hydroxycinnamic acid ester has been established the 3'-hydroxylation has yet to be fully characterized.

Steps:
[rosmarinic acid biosynthesis II]
1. 5,6,7,8-tetrahydrobiopterin + L-tyrosine + dioxygen => L-dopa + 4a-hydroxy-L-erythro-5,6,7,8-tetrahydrobiopterin (EC 1.14.16.2; TYROSINE-3-MONOOXYGENASE-RXN)
   no enzyme is linked to this step in the database
2. L-dopa + 2-oxoglutarate <=> 3-(3,4-dihydroxyphenyl)pyruvate + L-glutamate (EC 2.6.1.49; 2.6.1.49-RXN)
   no enzyme is linked to this step in the database
3. 3-(3,4-dihydroxyphenyl)pyruvate + NAD(P)H + H+ => (R)-3-(3,4-dihydroxyphenyl)lactate + NAD(P)+ (EC 1.1.1.237; RXN-7632)
   enzyme: hydroxyphenyllactate dehydrogenase, encoded by CCACVL1_28082, CCACVL1_28083, CCACVL1_28084, CCACVL1_28080
4. (R)-3-(3,4-dihydroxyphenyl)lactate + (E)-caffeoyl-CoA => rosmarinate + coenzyme A (EC 2.3.1.140; RXN-7633)
   enzyme: rosmarinic acid synthase, encoded by CCACVL1_23839
[rosmarinic acid biosynthesis I]
5. L-phenylalanine => trans-cinnamate + ammonium (EC 4.3.1.25, 4.3.1.24; PHENYLALANINE-AMMONIA-LYASE-RXN)
   enzyme: phenylalanine ammonia-lyase, encoded by CCACVL1_17805, CCACVL1_20537, CCACVL1_20688, CCACVL1_05302
6. H+ + trans-cinnamate + dioxygen + NADPH => H2O + NADP+ + 4-coumarate (EC 1.14.13.11; TRANS-CINNAMATE-4-MONOOXYGENASE-RXN)
   enzyme: cinnamate 4-hydroxylase, encoded by CCACVL1_22371, CCACVL1_29194, CCACVL1_01630, CCACVL1_11618
7. 4-coumarate + coenzyme A + ATP => (E)-4-coumaroyl-CoA + AMP + diphosphate (EC 6.2.1.12; 4-COUMARATE--COA-LIGASE-RXN)
   enzyme: 4-coumarate--CoA ligase, encoded by CCACVL1_29084, CCACVL1_09599, CCACVL1_18856, CCACVL1_24595, CCACVL1_07493
8. (R+)-3-(4-hydroxyphenyl)lactate + (E)-4-coumaroyl-CoA => 4-coumaroyl-4'-hydroxyphenyllactate + coenzyme A (EC 2.3.1.-; RXN-7626)
   no enzyme is linked to this step in the database
9. 4-coumaroyl-4'-hydroxyphenyllactate + a reduced [NADPH-hemoprotein reductase] + dioxygen => 4-coumaroyl-3',4'-dihydroxyphenyllactate + an oxidized [NADPH-hemoprotein reductase] + H2O (EC 1.14.14.-; RXN-7630)
   no enzyme is linked to this step in the database
10. 4-coumaroyl-3',4'-dihydroxyphenyllactate + a reduced [NADPH-hemoprotein reductase] + dioxygen => rosmarinate + an oxidized [NADPH-hemoprotein reductase] + H2O (EC 1.14.14.-; RXN-7631)
   no enzyme is linked to this step in the database
11. 4-coumaroyl-4'-hydroxyphenyllactate + a reduced [NADPH-hemoprotein reductase] + dioxygen => caffeoyl-4'-hydroxyphenyllactate + an oxidized [NADPH-hemoprotein reductase] + H2O (EC 1.14.14.-; RXN-7628)
   no enzyme is linked to this step in the database
   follows step 8
12. caffeoyl-4'-hydroxyphenyllactate + a reduced [NADPH-hemoprotein reductase] + dioxygen => rosmarinate + an oxidized [NADPH-hemoprotein reductase] + H2O (EC 1.14.14.-; RXN-7629)
   no enzyme is linked to this step in the database
13. L-tyrosine + 2-oxoglutarate <=> 3-(4-hydroxyphenyl)pyruvate + L-glutamate (EC 2.6.1.1, 2.6.1.57, 2.6.1.5, 2.6.1.27; TYROSINE-AMINOTRANSFERASE-RXN)
   enzyme: tyrosine aminotransferase, encoded by CCACVL1_09935, CCACVL1_27969, CCACVL1_08779, CCACVL1_04645, CCACVL1_14499, CCACVL1_13206
   enzyme: aromatic-amino-acid transaminase, encoded by CCACVL1_10727
14. 3-(4-hydroxyphenyl)pyruvate + NAD(P)H + H+ => (R+)-3-(4-hydroxyphenyl)lactate + NAD(P)+ (EC 1.1.1.237; 1.1.1.222-RXN)
   enzyme: (R+)-3-(4-hydroxyphenyl)lactate:NADP+ oxidoreductase, encoded by CCACVL1_28082, CCACVL1_28083, CCACVL1_28084, CCACVL1_28080

Genes (25): CCACVL1_28082, CCACVL1_28083, CCACVL1_28084, CCACVL1_28080, CCACVL1_23839, CCACVL1_17805, CCACVL1_20537, CCACVL1_20688, CCACVL1_05302, CCACVL1_22371, CCACVL1_29194, CCACVL1_01630, CCACVL1_11618, CCACVL1_29084, CCACVL1_09599, CCACVL1_18856, CCACVL1_24595, CCACVL1_07493, CCACVL1_09935, CCACVL1_27969, CCACVL1_08779, CCACVL1_10727, CCACVL1_04645, CCACVL1_14499, CCACVL1_13206
